Organism: Metallosphaera sedula. Proteins placed by automatic annotation (unreviewed entries).

Sub-pathway: sirohydrochlorin from precorrin-2
Step 1 of 1: precorrin-2 dehydrogenase (EC 1.3.1.76). Genes: DFR88_05555 (A0A4D8SE70)
  precorrin-2 + NAD(+) = sirohydrochlorin + NADH + 2 H(+) [RHEA:15613]

Pathway: siroheme biosynthesis (porphyrin-containing compound metabolism) in Metallosphaera sedula.
